Styrene degradation - Streptococcus didelphis
KEGG pathway sdid00643
Organism: Streptococcus didelphis (Prokaryotes > Bacteria > Bacilli > Streptococcus)
Genes are placed on KEGG's reference pathway by orthology. The organism may not use every step.
Only part of this genome's gene assignments is listed here.
Class: Metabolism > Xenobiotics biodegradation and metabolism

[Reactions]
- Acrylamide => Acrylic acid. Acrylic acid + Ammonia <=> Acrylamide + H2O (R05551, EC 3.5.1.4). Catalysed by amidase: N1495_01490, N1495_04785.
- 2-Phenylacetamide => Phenylacetic acid. 2-Phenylacetamide + H2O <=> Phenylacetic acid + Ammonia (R02540, EC 3.5.1.4). Catalysed by amidase: N1495_01490, N1495_04785.
